Pathway: Exopolysaccharide biosynthesis - Nibricoccus aquaticus HZ-65
KEGG pathway vbh00543
Organism: Nibricoccus aquaticus HZ-65 (Prokaryotes > Bacteria > Verrucomicrobiota > Nibricoccus)
The steps and any description are KEGG's general ones. This genome's genes are matched to them by orthology.
Class: Metabolism > Glycan biosynthesis and metabolism

Extracellular polysaccharides or exopolysaccharides (EPS) are diverse macromolecules synthesized by microorganisms and secreted into the surrounding environment. Major parts of biofilms for bacterial communities are formed by exopolysaccharides, such as colonic acid, alginate, Psl polysaccharide, poly-N-acetyl-glucosamine and vibrio polysaccharide. Other examples of EPSs include amylovoran and stewartan in plant-pathogenic bacteria, as well as industrially used xanthan.

Genes:
  CMV30_04500: colanic acid biosynthesis glycosyltransferase WcaI [K03208]
  CMV30_06890: putative colanic acid biosynthesis acetyltransferase [K03818; EC 2.3.1.-]
  CMV30_02160: serine acetyltransferase [K00640; EC 2.3.1.30]
